# Pantothenate and CoA biosynthesis - Saprospira grandis
KEGG pathway sgn00770
Organism: Saprospira grandis (Prokaryotes > Bacteria > Bacteroidota > Saprospira)
Derived from the reference map by orthology, which does not show that the pathway is active here.
Class: Metabolism > Metabolism of cofactors and vitamins

Coenzyme A biosynthesis, pantothenate => CoA (module M00120, complete in this genome)
1. Pantothenate => D-4'-Phosphopantothenate. ATP + Pantothenate <=> ADP + D-4'-Phosphopantothenate (R03018, EC 2.7.1.33). Catalysed by type III pantothenate kinase: coaX (SGRA_0837).
2. D-4'-Phosphopantothenate => (R)-4'-Phosphopantothenoyl-L-cysteine. CTP + D-4'-Phosphopantothenate + L-Cysteine <=> CMP + Diphosphate + (R)-4'-Phosphopantothenoyl-L-cysteine (R04231, EC 6.3.2.5). Catalysed by phosphopantothenoylcysteine decarboxylase / phosphopantothenate---cysteine ligase: SGRA_2545.
3. (R)-4'-Phosphopantothenoyl-L-cysteine => Pantetheine 4'-phosphate. (R)-4'-Phosphopantothenoyl-L-cysteine <=> Pantetheine 4'-phosphate + CO2 (R03269, EC 4.1.1.36). Catalysed by phosphopantothenoylcysteine decarboxylase / phosphopantothenate---cysteine ligase: SGRA_2545.
4. Pantetheine 4'-phosphate <=> Dephospho-CoA. ATP + Pantetheine 4'-phosphate <=> Diphosphate + Dephospho-CoA (R03035, EC 2.7.7.3). Catalysed by pantetheine-phosphate adenylyltransferase: coaD (SGRA_4048).
5. Dephospho-CoA => CoA. ATP + Dephospho-CoA <=> ADP + CoA (R00130, EC 2.7.1.24). Catalysed by dephospho-CoA kinase: coaE (SGRA_2013).

Pantothenate biosynthesis, valine/L-aspartate => pantothenate (module M00119, partly present)
1. L-Valine <=> 3-Methyl-2-oxobutanoic acid. L-Valine + 2-Oxoglutarate <=> 3-Methyl-2-oxobutanoic acid + L-Glutamate (R01214, EC 2.6.1.42). Catalysed by branched-chain amino acid aminotransferase: ilvE (SGRA_2331).
2. 3-Methyl-2-oxobutanoic acid => 2-Dehydropantoate. 5,10-Methylenetetrahydrofolate + 3-Methyl-2-oxobutanoic acid + H2O <=> Tetrahydrofolate + 2-Dehydropantoate (R01226, EC 2.1.2.11). Catalysed by 3-methyl-2-oxobutanoate hydroxymethyltransferase: panB (SGRA_0103).
3. 2-Dehydropantoate <=> (R)-Pantoate. Reaction R02472. No gene is listed for this step.
4. New starting compound: L-Aspartate => beta-Alanine. L-Aspartate <=> beta-Alanine + CO2 (R00489, EC 4.1.1.11). Catalysed by aspartate 1-decarboxylase: panD (SGRA_0623).
5. (R)-Pantoate + beta-Alanine => Pantothenate. ATP + (R)-Pantoate + beta-Alanine <=> AMP + Diphosphate + Pantothenate (R02473, EC 6.3.2.1). Catalysed by pantoate--beta-alanine ligase: panC (SGRA_2295).

Further reactions
- 3-Aminopropanal => beta-Alanine. 3-Aminopropanal + NAD+ + H2O <=> beta-Alanine + NADH + H+ (R00904, EC 1.2.1.3). Catalysed by aldehyde dehydrogenase (NAD+): SGRA_2632.
- Pantetheine => Pantetheine 4'-phosphate. ATP + Pantetheine <=> ADP + Pantetheine 4'-phosphate (R02971, EC 2.7.1.33). Catalysed by type III pantothenate kinase: coaX.
- N-((R)-Pantothenoyl)-L-cysteine => (R)-4'-Phosphopantothenoyl-L-cysteine. ATP + N-((R)-Pantothenoyl)-L-cysteine <=> ADP + (R)-4'-Phosphopantothenoyl-L-cysteine (R04391, EC 2.7.1.33). Catalysed by type III pantothenate kinase: coaX.

Modules complete in this genome
- Coenzyme A biosynthesis, pantothenate => CoA (M00120)
